Organism: Drosophila ananassae. Proteins placed by automatic annotation (unreviewed entries).

Sub-pathway: 5-phospho-alpha-D-ribose 1-diphosphate from D-ribose 5-phosphate (route I)
Step 1 of 1: ribose-phosphate diphosphokinase (EC 2.7.6.1). Genes: Dana\GF24649 (GF24649, B3MAQ3)
  D-ribose 5-phosphate + ATP = 5-phospho-alpha-D-ribose 1-diphosphate + AMP + H(+) [RHEA:15609]

Pathway: 5-phospho-alpha-D-ribose 1-diphosphate biosynthesis (metabolic intermediate biosynthesis) in Drosophila ananassae.
